A KEGG organism pathway
Organism: Pseudodesulfovibrio methanolicus (Prokaryotes > Bacteria > Thermodesulfobacteriota > Pseudodesulfovibrio)
The steps and any description are KEGG's general ones. This genome's genes are matched to them by orthology.
Only part of this genome's gene assignments is listed here.

Reaction sequence 1
1) Octanoyl-[acp] => [Lipoyl-carrier protein E2]-N6-octanoyl-L-lysine. Octanoyl-[acp] + Lipoyl-carrier protein E2 <=> [Lipoyl-carrier protein E2]-N6-octanoyl-L-lysine + Acyl-carrier protein (R12427, EC 2.3.1.181). Catalysed by lipoyl(octanoyl) transferase: lipB (V8V93_08795).
2) [Lipoyl-carrier protein E2]-N6-octanoyl-L-lysine => Enzyme N6-(dihydrolipoyl)lysine. [Lipoyl-carrier protein E2]-N6-octanoyl-L-lysine + [Fe-S] cluster scaffold protein carrying a [4Fe-4S]2+ cluster + 2 S-Adenosyl-L-methionine + 2 Reduced [2Fe-2S] ferredoxin + 8 H+ <=> Enzyme N6-(dihydrolipoyl)lysine + [Fe-S] cluster scaffold protein + 2 Hydrogen sulfide + 4 Fe2+ + 2 L-Methionine + 2 5'-Deoxyadenosine + 2 Oxidized [2Fe-2S] ferredoxin (R12423, EC 2.8.1.8). Catalysed by lipoyl synthase: lipA (V8V93_08790).
3) From the substrate of step 1: Octanoyl-[acp] => [Glycine cleavage system H]-N6-octanoyl-L-lysine. Octanoyl-[acp] + Glycine cleavage system H <=> [Glycine cleavage system H]-N6-octanoyl-L-lysine + Acyl-carrier protein (R12428, EC 2.3.1.181). Catalysed by lipoyl(octanoyl) transferase: lipB.
4) [Glycine cleavage system H]-N6-octanoyl-L-lysine => Dihydrolipoylprotein. [Glycine cleavage system H]-N6-octanoyl-L-lysine + [Fe-S] cluster scaffold protein carrying a [4Fe-4S]2+ cluster + 2 S-Adenosyl-L-methionine + 2 Reduced [2Fe-2S] ferredoxin + 8 H+ <=> Dihydrolipoylprotein + [Fe-S] cluster scaffold protein + 2 Hydrogen sulfide + 4 Fe2+ + 2 L-Methionine + 2 5'-Deoxyadenosine + 2 Oxidized [2Fe-2S] ferredoxin (R12424, EC 2.8.1.8). Catalysed by lipoyl synthase: lipA.

Further reactions
Glycine + Lipoylprotein <=> [Protein]-S8-aminomethyldihydrolipoyllysine + CO2 (R03425, EC 1.4.4.2). Catalysed by glycine cleavage system P protein (glycine dehydrogenase) subunit 1: gcvPA (V8V93_09550).
[Protein]-S8-aminomethyldihydrolipoyllysine + Tetrahydrofolate <=> Dihydrolipoylprotein + 5,10-Methylenetetrahydrofolate + Ammonia (R04125, EC 2.1.2.10). Catalysed by glycine cleavage system T protein (aminomethyltransferase): gcvT (V8V93_12040).

Other genes on the map
gcvH (V8V93_09555): glycine cleavage system H protein [K02437]

This pathway is Lipoic acid metabolism - Pseudodesulfovibrio methanolicus.
KEGG pathway pmen00785
Class: Metabolism > Metabolism of cofactors and vitamins

Modules complete in this genome
Pyruvate oxidation, pyruvate => acetyl-CoA (M00307)
Lipoic acid biosynthesis, plants and bacteria, octanoyl-ACP => dihydrolipoyl-E2/H (M00881)
